L-valine degradation in Neorhizobium galegae bv. orientalis str. HAMBI 540

Class: Amino-acid degradation. Proteins placed by automatic annotation (unreviewed entries).

Member: 3-hydroxyisobutyrate dehydrogenase (EC 1.1.1.31). Genes: RG540_CH32900 (A0A068SUB6)
  3-hydroxy-2-methylpropanoate + NAD(+) = 2-methyl-3-oxopropanoate + NADH + H(+) [RHEA:17681]
